# O-Antigen nucleotide sugar biosynthesis - Pleuronectes platessa (European plaice)
KEGG pathway pplt00541
Organism: Pleuronectes platessa (European plaice) (Eukaryotes > Animals > Fishes > other Teleostei)
Projected from a reference pathway through KEGG orthologs, so not all of it need apply to this organism.
Class: Metabolism > Glycan biosynthesis and metabolism

[CMP-Neu5Ac/Neu5Gc biosynthesis, animals, UDP-GlcNAc => CMP-Neu5Ac => CMP-Neu5Gc (module M00955, complete in this genome)]
Step 1: UDP-N-acetyl-alpha-D-glucosamine => N-Acetyl-D-mannosamine. UDP-N-acetyl-alpha-D-glucosamine + H2O <=> N-Acetyl-D-mannosamine + UDP (R00414, EC 3.2.1.183). Catalysed by bifunctional UDP-N-acetylglucosamine 2-epimerase / N-acetylmannosamine kinase: gne (128436158).
Step 2: N-Acetyl-D-mannosamine => N-Acetyl-D-mannosamine 6-phosphate. ATP + N-Acetyl-D-mannosamine <=> ADP + N-Acetyl-D-mannosamine 6-phosphate (R02705, EC 2.7.1.60). Catalysed by bifunctional UDP-N-acetylglucosamine 2-epimerase / N-acetylmannosamine kinase: gne.
Step 3: N-Acetyl-D-mannosamine 6-phosphate <=> N-Acetylneuraminate 9-phosphate. N-Acetylneuraminate 9-phosphate + Orthophosphate <=> N-Acetyl-D-mannosamine 6-phosphate + Phosphoenolpyruvate + H2O (R04435, EC 2.5.1.56, 2.5.1.57). Catalysed by sialic acid synthase: 128436994, 128436995.
Step 4: N-Acetylneuraminate 9-phosphate => N-Acetylneuraminate. N-Acetylneuraminate 9-phosphate + H2O <=> N-Acetylneuraminate + Orthophosphate (R01805, EC 3.1.3.29). Catalysed by N-acylneuraminate-9-phosphatase: nanp (128453682).
Step 5: N-Acetylneuraminate <=> CMP-N-acetylneuraminate. CTP + N-Acetylneuraminate <=> Diphosphate + CMP-N-acetylneuraminate (R01117, EC 2.7.7.43). Catalysed by N-acylneuraminate/3-deoxy-D-glycero-D-galacto-nononate cytidylyltransferase: cmasa (128430000).
Step 6: CMP-N-acetylneuraminate => CMP-N-glycoloylneuraminate. Reaction R01115. No gene is listed for this step.

[GDP-L-Fuc biosynthesis, GDP-Man => GDP-L-Fuc (module M01016, complete in this genome)]
Step 1: GDP-mannose => GDP-4-dehydro-6-deoxy-D-mannose. GDP-mannose <=> GDP-4-dehydro-6-deoxy-D-mannose + H2O (R00888, EC 4.2.1.47). Catalysed by GDPmannose 4,6-dehydratase: gmds (128448551).
Step 2: GDP-4-dehydro-6-deoxy-D-mannose => GDP-L-fucose. GDP-L-fucose + NADP+ <=> GDP-4-dehydro-6-deoxy-D-mannose + NADPH + H+ (R05692, EC 1.1.1.271). Catalysed by GDP-L-fucose synthase: 128447758, 128447759, 128458814.

[Further reactions]
* UDP-glucose => UDP-glucuronate. UDP-glucose + H2O + 2 NAD+ <=> UDP-glucuronate + 2 NADH + 2 H+ (R00286, EC 1.1.1.22). Catalysed by UDPglucose 6-dehydrogenase: ugdh (128436543).
* dTDP-glucose => dTDP-4-oxo-6-deoxy-D-glucose. dTDP-glucose <=> dTDP-4-oxo-6-deoxy-D-glucose + H2O (R06513, EC 4.2.1.46). Catalysed by dTDP-glucose 4,6-dehydratase: 128430981.
* D-Mannose 6-phosphate => 3-Deoxy-D-glycero-D-galacto-non-2-ulopyranosonate 9-phosphate. Phosphoenolpyruvate + D-Mannose 6-phosphate + H2O <=> 3-Deoxy-D-glycero-D-galacto-non-2-ulopyranosonate 9-phosphate + Orthophosphate (R11439, EC 2.5.1.132). Catalysed by sialic acid synthase: 128436994, 128436995.
* 3-Deoxy-D-glycero-D-galacto-non-2-ulopyranosonate => CMP-3-deoxy-D-glycero-D-galacto-non-2-ulopyranosonate. CTP + 3-Deoxy-D-glycero-D-galacto-non-2-ulopyranosonate <=> Diphosphate + CMP-3-deoxy-D-glycero-D-galacto-non-2-ulopyranosonate (R11441, EC 2.7.7.92). Catalysed by N-acylneuraminate/3-deoxy-D-glycero-D-galacto-nononate cytidylyltransferase: cmasa.
* D-Mannose 1-phosphate <=> GDP-mannose. GTP + D-Mannose 1-phosphate <=> Diphosphate + GDP-mannose (R00885, EC 2.7.7.13). Catalysed by mannose-1-phosphate guanylyltransferase: gmppaa (128456223), gmppb (128458507).
* N-Glycoloyl-neuraminate <=> CMP-N-glycoloylneuraminate. CTP + N-Glycoloyl-neuraminate <=> Diphosphate + CMP-N-glycoloylneuraminate (R04215, EC 2.7.7.43). Catalysed by N-acylneuraminate/3-deoxy-D-glycero-D-galacto-nononate cytidylyltransferase: cmasa.
* Ferricytochrome b5 => Ferrocytochrome b5. NADH + 2 Ferricytochrome b5 <=> NAD+ + 2 Ferrocytochrome b5 + H+ (R00100, EC 1.6.2.2). Catalysed by cytochrome-b5 reductase: 128428585, 128444602, 128449840.
* N-Acetylneuraminate => N-Acetyl-D-mannosamine. N-Acetylneuraminate <=> N-Acetyl-D-mannosamine + Pyruvate (R01811, EC 4.1.3.3). Catalysed by N-acetylneuraminate lyase: npl (128447841).
* D-Glucose 1-phosphate <=> UDP-glucose. UTP + D-Glucose 1-phosphate <=> Diphosphate + UDP-glucose (R00289, EC 2.7.7.9). Catalysed by UTP--glucose-1-phosphate uridylyltransferase: 128430025, ugp2b (128453233).
* N-Acetyl-alpha-D-glucosamine 1-phosphate => UDP-N-acetyl-alpha-D-glucosamine. UTP + N-Acetyl-alpha-D-glucosamine 1-phosphate <=> Diphosphate + UDP-N-acetyl-alpha-D-glucosamine (R00416, EC 2.7.7.23). Catalysed by UDP-N-acetylglucosamine/UDP-N-acetylgalactosamine diphosphorylase: uap1l1 (128424764), uap1 (128448519).

[Modules complete in this genome]
* CMP-Neu5Ac/Neu5Gc biosynthesis, animals, UDP-GlcNAc => CMP-Neu5Ac => CMP-Neu5Gc (M00955)
* GDP-L-Fuc biosynthesis, GDP-Man => GDP-L-Fuc (M01016)
